# Valine, leucine and isoleucine degradation - Montipora foliosa
KEGG pathway mfoo00280
Organism: Montipora foliosa (Eukaryotes > Animals > other Eumetazoa > Cnidarians)
Projected from a reference pathway through KEGG orthologs, so not all of it need apply to this organism.
Only part of this genome's gene assignments is listed here.
Class: Metabolism > Amino acid metabolism

Leucine degradation, leucine => acetoacetate + acetyl-CoA (module M00036, complete in this genome)
(1) L-Leucine <=> 4-Methyl-2-oxopentanoate. L-Leucine + 2-Oxoglutarate <=> 4-Methyl-2-oxopentanoate + L-Glutamate (R01090, EC 2.6.1.42). Catalysed by branched-chain amino acid aminotransferase: 137970695.
(2) 4-Methyl-2-oxopentanoate + Enzyme N6-(lipoyl)lysine => [Dihydrolipoyllysine-residue (2-methylpropanoyl)transferase] S-(3-methylbutanoyl)dihydrolipoyllysine. 4-Methyl-2-oxopentanoate + Thiamin diphosphate <=> 3-Methyl-1-hydroxybutyl-ThPP + CO2 (R07601, EC 1.2.4.4). Catalysed by 2-oxoisovalerate dehydrogenase E1 component subunit alpha: 137980504; 2-oxoisovalerate dehydrogenase E1 component subunit beta: 137996909. Then: 3-Methyl-1-hydroxybutyl-ThPP + Enzyme N6-(lipoyl)lysine <=> [Dihydrolipoyllysine-residue (2-methylpropanoyl)transferase] S-(3-methylbutanoyl)dihydrolipoyllysine + Thiamin diphosphate (R07602, EC 1.2.4.4). Catalysed by 2-oxoisovalerate dehydrogenase E1 component subunit alpha: 137980504; 2-oxoisovalerate dehydrogenase E1 component subunit beta: 137996909.
(3) [Dihydrolipoyllysine-residue (2-methylpropanoyl)transferase] S-(3-methylbutanoyl)dihydrolipoyllysine => 3-Methylbutanoyl-CoA + Enzyme N6-(dihydrolipoyl)lysine. 3-Methylbutanoyl-CoA + Enzyme N6-(dihydrolipoyl)lysine <=> CoA + [Dihydrolipoyllysine-residue (2-methylpropanoyl)transferase] S-(3-methylbutanoyl)dihydrolipoyllysine (R04097, EC 2.3.1.168). Catalysed by 2-oxoisovalerate dehydrogenase E2 component (dihydrolipoyl transacylase): 137974183.
(4) Enzyme N6-(dihydrolipoyl)lysine => Enzyme N6-(lipoyl)lysine. Enzyme N6-(dihydrolipoyl)lysine + NAD+ <=> Enzyme N6-(lipoyl)lysine + NADH + H+ (R07618, EC 1.8.1.4). Catalysed by dihydrolipoyl dehydrogenase: 138000163.
(5) From the product of step 3: 3-Methylbutanoyl-CoA => 3-Methylcrotonyl-CoA. 3-Methylbutanoyl-CoA + FAD <=> 3-Methylcrotonyl-CoA + FADH2 (R04095, EC 1.3.8.7). Catalysed by acyl-CoA dehydrogenase: 137993207.
(6) 3-Methylcrotonyl-CoA => 3-Methylglutaconyl-CoA. ATP + 3-Methylcrotonyl-CoA + HCO3- <=> ADP + Orthophosphate + 3-Methylglutaconyl-CoA (R04138, EC 6.4.1.4). Catalysed by 3-methylcrotonyl-CoA carboxylase alpha subunit: 137982143; 3-methylcrotonyl-CoA carboxylase beta subunit: 138003315.
(7) 3-Methylglutaconyl-CoA <=> (S)-3-Hydroxy-3-methylglutaryl-CoA. (S)-3-Hydroxy-3-methylglutaryl-CoA <=> 3-Methylglutaconyl-CoA + H2O (R02085, EC 4.2.1.18). Catalysed by methylglutaconyl-CoA hydratase: 138010973.
(8) (S)-3-Hydroxy-3-methylglutaryl-CoA => Acetoacetate. (S)-3-Hydroxy-3-methylglutaryl-CoA <=> Acetyl-CoA + Acetoacetate (R01360, EC 4.1.3.4). Catalysed by hydroxymethylglutaryl-CoA lyase: 138002889.

Propanoyl-CoA metabolism, propanoyl-CoA => succinyl-CoA (module M00741, complete in this genome)
(1) Propanoyl-CoA => (S)-Methylmalonyl-CoA. ATP + Propanoyl-CoA + HCO3- <=> ADP + Orthophosphate + (S)-Methylmalonyl-CoA (R01859, EC 6.4.1.3). Catalysed by propionyl-CoA carboxylase alpha subunit: 137983063; propionyl-CoA carboxylase beta subunit: 137982248.
(2) (S)-Methylmalonyl-CoA <=> (R)-Methylmalonyl-CoA. (R)-Methylmalonyl-CoA <=> (S)-Methylmalonyl-CoA (R02765, EC 5.1.99.1). Catalysed by methylmalonyl-CoA/ethylmalonyl-CoA epimerase: 137991991.
(3) (R)-Methylmalonyl-CoA <=> Succinyl-CoA (R00833, EC 5.4.99.2). Catalysed by methylmalonyl-CoA mutase: 138012857.

Further reactions
* 3-Methyl-2-oxobutanoic acid + Thiamin diphosphate => 2-Methyl-1-hydroxypropyl-ThPP. 3-Methyl-2-oxobutanoic acid + Thiamin diphosphate <=> 2-Methyl-1-hydroxypropyl-ThPP + CO2 (R07599, EC 1.2.4.4). Catalysed by 2-oxoisovalerate dehydrogenase E1 component subunit alpha: 137980504; 2-oxoisovalerate dehydrogenase E1 component subunit beta: 137996909.
* 2-Methyl-1-hydroxypropyl-ThPP + Enzyme N6-(lipoyl)lysine <=> [Dihydrolipoyllysine-residue (2-methylpropanoyl)transferase] S-(2-methylpropanoyl)dihydrolipoyllysine + Thiamin diphosphate (R07600, EC 1.2.4.4). Catalysed by 2-oxoisovalerate dehydrogenase E1 component subunit alpha: 137980504; 2-oxoisovalerate dehydrogenase E1 component subunit beta: 137996909.
* (S)-3-Methyl-2-oxopentanoic acid + Thiamin diphosphate => 2-Methyl-1-hydroxybutyl-ThPP. (S)-3-Methyl-2-oxopentanoic acid + Thiamin diphosphate <=> 2-Methyl-1-hydroxybutyl-ThPP + CO2 (R07603, EC 1.2.4.4). Catalysed by 2-oxoisovalerate dehydrogenase E1 component subunit alpha: 137980504; 2-oxoisovalerate dehydrogenase E1 component subunit beta: 137996909.
* Enzyme N6-(lipoyl)lysine + 2-Methyl-1-hydroxybutyl-ThPP => [Dihydrolipoyllysine-residue (2-methylpropanoyl)transferase] S-(2-methylbutanoyl)dihydrolipoyllysine + Thiamin diphosphate. 2-Methyl-1-hydroxybutyl-ThPP + Enzyme N6-(lipoyl)lysine <=> [Dihydrolipoyllysine-residue (2-methylpropanoyl)transferase] S-(2-methylbutanoyl)dihydrolipoyllysine + Thiamin diphosphate (R07604, EC 1.2.4.4). Catalysed by 2-oxoisovalerate dehydrogenase E1 component subunit alpha: 137980504; 2-oxoisovalerate dehydrogenase E1 component subunit beta: 137996909.
* [Dihydrolipoyllysine-residue (2-methylpropanoyl)transferase] S-(2-methylbutanoyl)dihydrolipoyllysine => (S)-2-Methylbutanoyl-CoA + Enzyme N6-(dihydrolipoyl)lysine. (S)-2-Methylbutanoyl-CoA + Enzyme N6-(dihydrolipoyl)lysine <=> CoA + [Dihydrolipoyllysine-residue (2-methylpropanoyl)transferase] S-(2-methylbutanoyl)dihydrolipoyllysine (R03174, EC 2.3.1.168). Catalysed by 2-oxoisovalerate dehydrogenase E2 component (dihydrolipoyl transacylase): 137974183.
* (S)-2-Methylbutanoyl-CoA => 2-Methylbut-2-enoyl-CoA. (S)-2-Methylbutanoyl-CoA + Acceptor <=> 2-Methylbut-2-enoyl-CoA + Reduced acceptor (R03172, EC 1.3.8.1, 1.3.8.5, 1.3.8.7). Catalysed by butyryl-CoA dehydrogenase: 137976408; acyl-CoA dehydrogenase: 137993207; short-chain 2-methylacyl-CoA dehydrogenase: 138006725.
* 2-Methylbut-2-enoyl-CoA => (2S,3S)-3-Hydroxy-2-methylbutanoyl-CoA. (2S,3S)-3-Hydroxy-2-methylbutanoyl-CoA <=> 2-Methylbut-2-enoyl-CoA + H2O (R04204, EC 4.2.1.17). Catalysed by enoyl-CoA hydratase: 137970083; enoyl-CoA hydratase / long-chain 3-hydroxyacyl-CoA dehydrogenase: 137975053, 137984681.
* (2S,3S)-3-Hydroxy-2-methylbutanoyl-CoA <=> 2-Methylacetoacetyl-CoA. (2S,3S)-3-Hydroxy-2-methylbutanoyl-CoA + NAD+ <=> 2-Methylacetoacetyl-CoA + NADH + H+ (R04203, EC 1.1.1.178, 1.1.1.35). Catalysed by 3-hydroxyacyl-CoA dehydrogenase: 138004049; 3-hydroxyacyl-CoA dehydrogenase / 3-hydroxy-2-methylbutyryl-CoA dehydrogenase: 137999752.
* 2-Methylacetoacetyl-CoA => Propanoyl-CoA + Acetyl-CoA. Propanoyl-CoA + Acetyl-CoA <=> CoA + 2-Methylacetoacetyl-CoA (R00927, EC 2.3.1.16). Catalysed by acetyl-CoA acyltransferase 2: 138006941; acetyl-CoA acyltransferase: 137977752.
* Acetyl-CoA <=> Acetoacetyl-CoA. 2 Acetyl-CoA <=> CoA + Acetoacetyl-CoA (R00238, EC 2.3.1.16). Catalysed by acetyl-CoA acyltransferase 2: 138006941; acetyl-CoA acyltransferase: 137977752.
* Acetyl-CoA + Acetoacetyl-CoA => (S)-3-Hydroxy-3-methylglutaryl-CoA. (S)-3-Hydroxy-3-methylglutaryl-CoA + CoA <=> Acetyl-CoA + H2O + Acetoacetyl-CoA (R01978, EC 2.3.3.10). Catalysed by hydroxymethylglutaryl-CoA synthase: 137973799.
* [Dihydrolipoyllysine-residue (2-methylpropanoyl)transferase] S-(2-methylpropanoyl)dihydrolipoyllysine => 2-Methylpropanoyl-CoA + Enzyme N6-(dihydrolipoyl)lysine. 2-Methylpropanoyl-CoA + Enzyme N6-(dihydrolipoyl)lysine <=> CoA + [Dihydrolipoyllysine-residue (2-methylpropanoyl)transferase] S-(2-methylpropanoyl)dihydrolipoyllysine (R02662, EC 2.3.1.168). Catalysed by 2-oxoisovalerate dehydrogenase E2 component (dihydrolipoyl transacylase): 137974183.
* 2-Methylpropanoyl-CoA => 2-Methylprop-2-enoyl-CoA. 2-Methylpropanoyl-CoA + Acceptor <=> 2-Methylprop-2-enoyl-CoA + Reduced acceptor (R02661, EC 1.3.8.1, 1.3.8.5, 1.3.8.7). Catalysed by butyryl-CoA dehydrogenase: 137976408; acyl-CoA dehydrogenase: 137993207; short-chain 2-methylacyl-CoA dehydrogenase: 138006725.
* 2-Methylprop-2-enoyl-CoA => (S)-3-Hydroxyisobutyryl-CoA. 2-Methylprop-2-enoyl-CoA + H2O <=> (S)-3-Hydroxyisobutyryl-CoA (R04224, EC 4.2.1.17). Catalysed by enoyl-CoA hydratase: 137970083; enoyl-CoA hydratase / long-chain 3-hydroxyacyl-CoA dehydrogenase: 137975053, 137984681.
* (S)-3-Hydroxyisobutyryl-CoA => (S)-3-Hydroxyisobutyrate. (S)-3-Hydroxyisobutyryl-CoA + H2O <=> CoA + (S)-3-Hydroxyisobutyrate (R05064, EC 3.1.2.4). Catalysed by 3-hydroxyisobutyryl-CoA hydrolase: 138012472.
* (S)-3-Hydroxyisobutyrate <=> (S)-Methylmalonate semialdehyde. (S)-3-Hydroxyisobutyrate + NAD+ <=> (S)-Methylmalonate semialdehyde + NADH + H+ (R05066, EC 1.1.1.31). Catalysed by 3-hydroxyisobutyrate dehydrogenase: 137968086.
* (S)-Methylmalonate semialdehyde => Methylmalonate. (S)-Methylmalonate semialdehyde + NAD+ + H2O <=> Methylmalonate + NADH + H+ (R03869, EC 1.2.1.3). Catalysed by aldehyde dehydrogenase family 9 member A1: 137993075; aldehyde dehydrogenase family 7 member A1: 137992812.
* Methylmalonate => (R)-Methylmalonyl-CoA. Methylmalonate + CoA + ATP <=> (R)-Methylmalonyl-CoA + AMP + Diphosphate (R03383, EC 6.2.1.-). Catalysed by malonyl-CoA/methylmalonyl-CoA synthetase: 137985660.
* 3-Methylcrotonyl-CoA <=> 3-Hydroxyisovaleryl-CoA. 3-Hydroxyisovaleryl-CoA <=> 3-Methylcrotonyl-CoA + H2O (R04137, EC 4.2.1.17). Catalysed by enoyl-CoA hydratase: 137970083; enoyl-CoA hydratase / long-chain 3-hydroxyacyl-CoA dehydrogenase: 137975053, 137984681.
* Acetoacetate <=> Acetoacetyl-CoA. Succinyl-CoA + Acetoacetate <=> Succinate + Acetoacetyl-CoA (R00410, EC 2.8.3.5). Catalysed by 3-oxoacid CoA-transferase: 137974353.
* Acetoacetate => Acetoacetyl-CoA. ATP + Acetoacetate + CoA <=> AMP + Diphosphate + Acetoacetyl-CoA (R01357, EC 6.2.1.16). Catalysed by acetoacetyl-CoA synthetase: 137977112.
* L-Valine <=> 3-Methyl-2-oxobutanoic acid. L-Valine + 2-Oxoglutarate <=> 3-Methyl-2-oxobutanoic acid + L-Glutamate (R01214, EC 2.6.1.42). Catalysed by branched-chain amino acid aminotransferase: 137970695.
* (R)-3-Amino-2-methylpropanoate <=> 2-Methyl-3-oxopropanoate. (R)-3-Amino-2-methylpropanoate + Pyruvate <=> 2-Methyl-3-oxopropanoate + L-Alanine (R02050, EC 2.6.1.40). Catalysed by alanine-glyoxylate transaminase / (R)-3-amino-2-methylpropionate-pyruvate transaminase: 137969443.
* 2-Methyl-3-oxopropanoate => Propanoyl-CoA. 2-Methyl-3-oxopropanoate + CoA + NAD+ <=> Propanoyl-CoA + CO2 + NADH + H+ (R00922, EC 1.2.1.27). Catalysed by malonate-semialdehyde dehydrogenase (acetylating) / methylmalonate-semialdehyde dehydrogenase: 137985642.
* L-Isoleucine <=> (S)-3-Methyl-2-oxopentanoic acid. L-Isoleucine + 2-Oxoglutarate <=> (S)-3-Methyl-2-oxopentanoic acid + L-Glutamate (R02199, EC 2.6.1.42). Catalysed by branched-chain amino acid aminotransferase: 137970695.
* L-3-Aminoisobutanoate <=> (S)-Methylmalonate semialdehyde. L-3-Aminoisobutanoate + 2-Oxoglutarate <=> (S)-Methylmalonate semialdehyde + L-Glutamate (R04188, EC 2.6.1.22). Catalysed by 4-aminobutyrate aminotransferase / (S)-3-amino-2-methylpropionate transaminase: 137972055.

Modules complete in this genome
* Leucine degradation, leucine => acetoacetate + acetyl-CoA (M00036)
* Propanoyl-CoA metabolism, propanoyl-CoA => succinyl-CoA (M00741)
